Organism: Cytobacillus depressus. Proteins placed by automatic annotation (unreviewed entries).

Sub-pathway: CO(2) and NH(3) from carbamoyl phosphate
Step 1 of 1: carbamate kinase (EC 2.7.2.2). Genes: arcC (F7731_06510, A0A6L3V751)
  hydrogencarbonate + NH4(+) + ATP = carbamoyl phosphate + ADP + H2O + H(+) [RHEA:10152]

Pathway: carbamoyl phosphate degradation (metabolic intermediate metabolism) in Cytobacillus depressus.
